Endocytosis - Arvicanthis niloticus (African grass rat)
KEGG pathway anu04144
Organism: Arvicanthis niloticus (African grass rat) (Eukaryotes > Animals > Mammals > Rodents)
Projected from a reference pathway through KEGG orthologs, so not all of it need apply to this organism.
Class: Cellular Processes > Transport and catabolism

Endocytosis is a mechanism for cells to remove ligands, nutrients, and plasma membrane (PM) proteins, and lipids from the cell surface, bringing them into the cell interior. Transmembrane proteins entering through clathrin-dependent endocytosis (CDE) have sequences in their cytoplasmic domains that bind to the APs (adaptor-related protein complexes) and enable their rapid removal from the PM. In addition to APs and clathrin, there are numerous accessory proteins including dynamin. Depending on the various proteins that enter the endosome membrane, these cargoes are sorted to distinct destinations. Some cargoes, such as nutrient receptors, are recycled back to the PM. Ubiquitylated membrane proteins, such as activated growth-factor receptors, are sorted into intraluminal vesicles and eventually end up in the lysosome lumen via multivesicular endosomes (MVEs). There are distinct mechanisms of clathrin-independent endocytosis (CIE) depending upon the cargo and the cell type.

## Interactions and regulation (reference wiring, genes placed by orthology)
- Key: -> activation, -| inhibition, => induced expression, =| repressed expression, --- binding, -+- dissociation, ..> indirect effect, -/- lost interaction, ... state change.
- Tgfbr1/Tgfbr2 phosphorylates Smad2/Smad3
- the complex of Sh3kbp1 + Sh3gl1 group (Sh3gl1, Sh3gl2, Sh3gl3, Sh3glb1, Sh3glb2, 117717082 [SH3GL], 117718965 [SH3GL]) + Cbl/Cblb/Cblc --- Egfr group (Egfr, Pdgfra, Fgfr2, Fgfr3, Fgfr4, Igf1r)
- the complex of Epn1/Epn3/Epn2 + Eps15/Eps15l1 --- Egfr group
- the complex of Clta/Cltb/Cltc + Ap2a1 group (Ap2a1, Ap2a2, Ap2b1, Ap2m1, Ap2s1, 117714119 [AP2S1]) --- Ehd2
- Cbl group (Cbl, Cblb, Cblc, Nedd4, Nedd4l, Mdm2, Traf6, Rnf41, Itch, Smurf1, Smurf2, Wwp1, 117694895 [RNF41], 117694907 [RNF41], 117695353 [RNF41]) ubiquitinates Egfr group
- the complex of Ldlrap1 + Dab2 --- Ldlr
- The complex of Grk1 group (Grk1, Grk3, Grk2, Grk4, Grk6, Grk5) + Arrb1/Arrb2 phosphorylates Cxcr4 group (Cxcr4, 117693482 [CCR5], 117706141 [CXCR1], 117706287 [CXCR2])
- Rhoa/117715446 [RHOA] --- Il2ra/Il2rb/Il2rg
- Src phosphorylates Cav1/Cav2/Cav3
- Ehd3 --- Rbsn
- Rbsn --- Rab4a; Ehd1
- Rab4a --- Rufy1/Rufy2
- Ehd1 --- Rab11fip2/Rab11fip5/Rab11fip1
- Rab11fip2/Rab11fip5/Rab11fip1 --- Rab11a/Rab11b
- Vps45 --- Rbsn
- Chmp5 --- Vps4b/Vps4a
- Vps4b/Vps4a --- Vta1
- Chmp7 --- Chmp4b/Chmp4c
- Chmp4b/Chmp4c --- Pdcd6ip
- Chmp1b/Chmp1a/117694677 [CHMP1] --- the complex of Vps4b/Vps4a + Vta1; Chmp2a/Chmp2b
- Hgs --- Stam2/Stam
- Mvb12b/Mvb12a --- Pdcd6ip

## Genes
- Pip5k1c (117696504): phosphatidylinositol 4-phosphate 5-kinase type-1 gamma isoform X1 [K00889; EC 2.7.1.68]
- Pip5k1a (117706658): phosphatidylinositol 4-phosphate 5-kinase type-1 alpha isoform X3 [K00889; EC 2.7.1.68]
- Pip5k1b (117711510): phosphatidylinositol 4-phosphate 5-kinase type-1 beta [K00889; EC 2.7.1.68]
- Pip5k1c (143435789): phosphatidylinositol 4-phosphate 5-kinase type-1 gamma isoform X1 [K00889; EC 2.7.1.68]
- Grk1 (117721488): rhodopsin kinase GRK1 [K00909; EC 2.7.11.14]
- Grk3 (117698386): beta-adrenergic receptor kinase 2 [K00910; EC 2.7.11.15]
- Grk2 (117715177): beta-adrenergic receptor kinase 1 [K00910; EC 2.7.11.15]
- Grk3 (143437565): G protein-coupled receptor kinase 3 isoform X1 [K00910; EC 2.7.11.15]
- Pld1 (117707206): phospholipase D1 isoform X1 [K01115; EC 3.1.4.4]
- Pld2 (117710877): phospholipase D2 [K01115; EC 3.1.4.4]
- Dnm1 (117703405): dynamin-1 isoform X10 [K01528; EC 3.6.5.5]
- Dnm3 (117716185): dynamin-3 isoform X1 [K01528; EC 3.6.5.5]
- Hras (117706664): GTPase HRas isoform X1 [K02833]
- Traf6 (117703656): TNF receptor-associated factor 6 [K03175; EC 2.3.2.27]
- Hspa8 (117698957): heat shock cognate 71 kDa protein [K03283]
- 117705832: heat shock cognate 71 kDa protein-like [K03283]
- Hspa6 (117712747): LOW QUALITY PROTEIN: heat shock 70 kDa protein 6 [K03283]
- 117724403: heat shock 70 kDa protein 1A [K03283]
- Hspa1a (117724405): heat shock 70 kDa protein 1A [K03283]
- Hspa1l (117724950): heat shock 70 kDa protein 1-like [K03283]
- 117724951: heat shock 70 kDa protein 1A [K03283]
- Hspa8 (143439043): heat shock cognate 71 kDa protein [K03283]
- 117706141: C-X-C chemokine receptor type 1 [K04175]
- 117693482: C-C chemokine receptor type 5 [K04180]
- Cxcr4 (117716225): C-X-C chemokine receptor type 4 [K04189]
- Pard3 (117722857): partitioning defective 3 homolog isoform X1 [K04237]
- Egfr (117712744): epidermal growth factor receptor [K04361; EC 2.7.10.1]
- Pdgfra (117712829): platelet-derived growth factor receptor alpha [K04363; EC 2.7.10.1]
- Tgfbr2 (117693333): TGF-beta receptor type-2 isoform X1 [K04388; EC 2.7.11.30]
- Cdc42 (117708461): cell division control protein 42 homolog isoform X1 [K04393]
- Arrb1 (117710144): beta-arrestin-1 isoform X1 [K04439]
- Arrb2 (117711031): beta-arrestin-2 [K04439]
- Smad2 (117719725): mothers against decapentaplegic homolog 2 isoform X1 [K04500]
- 117715446: Ras homolog gene family, member A [K04513]
- Rhoa (117725075): transforming protein RhoA [K04513]
- Clta (117708568): clathrin light chain A isoform X1 [K04644]
- Cltb (117714319): clathrin light chain B isoform X1 [K04645]
- Cltc (117710532): clathrin heavy chain 1 isoform X1 [K04646]
- Tgfbr1 (117708549): TGF-beta receptor type-1 isoform X1 [K04674; EC 2.7.11.30]
- Smurf1 (117697919): E3 ubiquitin-protein ligase SMURF1 isoform X1 [K04678; EC 2.3.2.26]
- Smurf2 (117710472): E3 ubiquitin-protein ligase SMURF2 isoform X2 [K04678; EC 2.3.2.26]
- Smurf1 (143438108): E3 ubiquitin-protein ligase SMURF1 isoform X1 [K04678; EC 2.3.2.26]
- Zfyve9 (117708276): MAD, mothers against decapentaplegic interacting protein [K04679]
- Zfyve16 (143440386): MAD, mothers against decapentaplegic interacting protein [K04679]
- Stam2 (117703340): signal transducing adapter molecule 2 isoform X2 [K04705]
- Stam (117713622): signal transducing adapter molecule 1 isoform X1 [K04705]
- Cbl (117698924): E3 ubiquitin-protein ligase CBL [K04707; EC 2.3.2.27]
- Cbl (143439074): E3 ubiquitin-protein ligase CBL [K04707; EC 2.3.2.27]
- 117706287: C-X-C chemokine receptor type 2 [K05050]
- Il2ra (117714153): interleukin-2 receptor subunit alpha [K05068]
- Il2rb (117719030): interleukin-2 receptor subunit beta isoform X1 [K05069]
- Il2rg (117694639): cytokine receptor common subunit gamma isoform X1 [K05070]
- Igf1r (117715978): insulin-like growth factor 1 receptor [K05087; EC 2.7.10.1]
- Fgfr2 (117704198): fibroblast growth factor receptor 2 isoform X1 [K05093; EC 2.7.10.1]
- Fgfr3 (117712554): fibroblast growth factor receptor 3 isoform X1 [K05094; EC 2.7.10.1]
- Fgfr4 (117713886): fibroblast growth factor receptor 4 isoform X1 [K05095; EC 2.7.10.1]
- Itch (117704516): E3 ubiquitin-protein ligase Itchy homolog [K05632; EC 2.3.2.26]
- Wwp1 (117698587): NEDD4-like E3 ubiquitin-protein ligase WWP1 [K05633; EC 2.3.2.26]
- Wwp1 (143438497): NEDD4-like E3 ubiquitin-protein ligase WWP1 isoform X1 [K05633; EC 2.3.2.26]
- Src (117703400): proto-oncogene tyrosine-protein kinase Src isoform X1 [K05704; EC 2.7.10.2]
- Git1 (117710655): ARF GTPase-activating protein GIT1 isoform X1 [K05737]
- Arpc5l (117703049): actin-related protein 2/3 complex subunit 5-like protein [K05754]
- Arpc5 (117716311): actin-related protein 2/3 complex subunit 5 [K05754]
- Arpc4 (117714669): actin-related protein 2/3 complex subunit 4 [K05755]
- Arpc3 (117697653): actin-related protein 2/3 complex subunit 3 [K05756]
- Arpc3 (143437742): actin-related protein 2\/3 complex subunit 3 [K05756]
- Arpc1a (117697994): actin-related protein 2/3 complex subunit 1A [K05757]
- Arpc1b (117698281): actin-related protein 2/3 complex subunit 1B [K05757]
- Arpc1a (143438109): actin-related protein 2\/3 complex subunit 1A [K05757]
- Arpc1b (143438123): actin-related protein 2\/3 complex subunit 1B [K05757]
- Arpc2 (117705773): actin-related protein 2/3 complex subunit 2 [K05758]
- Prkci (117706861): protein kinase C iota type [K06069; EC 2.7.11.13]
- Pard6b (117704526): partitioning defective 6 homolog beta isoform X1 [K06093]
- Pard6g (117720011): partitioning defective 6 homolog gamma [K06093]
- Pard6a (117723270): partitioning defective 6 homolog alpha isoform X1 [K06093]
- Cav1 (117720387): caveolin-1 [K06278]
- Tfrc (117717751): transferrin receptor protein 1 [K06503]
- Igf2r (117700113): cation-independent mannose-6-phosphate receptor [K06564]
- Igf2r (143440044): cation-independent mannose-6-phosphate receptor [K06564]
- Mdm2 (117696339): E3 ubiquitin-protein ligase Mdm2 isoform X1 [K06643; EC 2.3.2.27]
- Mdm2 (143436221): E3 ubiquitin-protein ligase Mdm2 isoform X1 [K06643; EC 2.3.2.27]
- 117701609: H-2 class I histocompatibility antigen, D-P alpha chain-like isoform X1 [K06751]
- 117701710: H-2 class I histocompatibility antigen, L-D alpha chain-like isoform X1 [K06751]
- 117702316: H-2 class I histocompatibility antigen, Q10 alpha chain-like [K06751]
- 117702317: H-2 class I histocompatibility antigen, D-37 alpha chain-like isoform X1 [K06751]
- 117724191: H-2 class I histocompatibility antigen, D-K alpha chain-like isoform X1 [K06751]
- 117724193: H-2 class I histocompatibility antigen, D-B alpha chain-like isoform X1 [K06751]
- 117724194: H-2 class I histocompatibility antigen, Q10 alpha chain-like isoform X1 [K06751]
- 117724195: H-2 class I histocompatibility antigen, D-P alpha chain-like isoform X1 [K06751]
- 117724198: LOW QUALITY PROTEIN: H-2 class I histocompatibility antigen, L-D alpha chain-like [K06751]
- 117724199: H-2 class I histocompatibility antigen, D-P alpha chain-like isoform X1 [K06751]
- 117724200: H-2 class I histocompatibility antigen, D-B alpha chain-like [K06751]
- 117724203: H-2 class I histocompatibility antigen, D-B alpha chain-like isoform X1 [K06751]
- 117724204: H-2 class I histocompatibility antigen, D-P alpha chain-like isoform X1 [K06751]
- 117724206: H-2 class I histocompatibility antigen, D-P alpha chain-like isoform X1 [K06751]
- 117724208: saoe class I histocompatibility antigen, A alpha chain-like [K06751]
- 117724209: H-2 class I histocompatibility antigen, L-D alpha chain-like isoform X1 [K06751]
- 117724217: H-2 class I histocompatibility antigen, Q7 alpha chain-like isoform X1 [K06751]
- 117724218: saoe class I histocompatibility antigen, A alpha chain-like [K06751]
- 117724232: H-2 class I histocompatibility antigen, alpha chain-like [K06751]
- 117724273: H-2 class I histocompatibility antigen, Q7 alpha chain-like [K06751]
- 117724288: class I histocompatibility antigen, Gogo-B*0102 alpha chain-like [K06751]
- 117724289: class I histocompatibility antigen, Gogo-B*0102 alpha chain-like [K06751]
- 117724290: popy Class I histocompatibility antigen, A-1 alpha chain-like [K06751]
- 117724484: H-2 class I histocompatibility antigen, L-D alpha chain-like isoform X1 [K06751]
- 117724820: H-2 class I histocompatibility antigen, D-K alpha chain-like isoform X1 [K06751]
- 117724821: H-2 class I histocompatibility antigen, Q10 alpha chain-like isoform X1 [K06751]
- 117724824: H-2 class I histocompatibility antigen, alpha chain-like [K06751]
- 117724825: H-2 class I histocompatibility antigen, Q10 alpha chain-like isoform X1 [K06751]
- 117724936: saoe class I histocompatibility antigen, A alpha chain-like [K06751]
- Rab35 (117698150): Ras-related protein Rab-35 [K07876]
- Rab35 (143437639): ras-related protein Rab-35 isoform X1 [K07876]
- Rab4a (117723449): ras-related protein Rab-4A isoform X1 [K07879]
- Rab5a (117722351): ras-related protein Rab-5A [K07887]
- Rab5b (143436380): ras-related protein Rab-5B [K07888]
- Rab5c (117711342): ras-related protein Rab-5C [K07889]
- Rab31 (117693494): ras-related protein Rab-31 [K07891]
- Rab22a (117703325): ras-related protein Rab-22A isoform X1 [K07891]
- Rab7a (117715164): ras-related protein Rab-7a [K07897; EC 3.6.5.2]
- Rab8a (117721534): ras-related protein Rab-8A [K07901]
- Rab10 (117716906): ras-related protein Rab-10 [K07903]
- Rab11a (143439409): ras-related protein Rab-11A [K07904]
- Rab11b (117696329): Ras-related protein Rab-11B [K07905]
- Rab11b (143435964): ras-related protein Rab-11B [K07905]
- Arf1 (117710095): ADP-ribosylation factor 1 [K07937]
- 117710975: ADP-ribosylation factor 2 [K07937]
- Arf3 (117718567): ADP-ribosylation factor 3 [K07938]
- Arf4 (117704917): ADP-ribosylation factor 4 [K07939]
- Arf5 (117720525): ADP-ribosylation factor 5 [K07940]
- Arf6 (117716950): ADP-ribosylation factor 6 [K07941]
- Grk4 (117712968): G protein-coupled receptor kinase 4 isoform X1 [K08291; EC 2.7.11.16]
- Grk6 (117713692): G protein-coupled receptor kinase 6 isoform X1 [K08291; EC 2.7.11.16]
- Grk5 (117724937): G protein-coupled receptor kinase 5 isoform X2 [K08291; EC 2.7.11.16]
- Dnajc6 (117708579): auxilin isoform X1 [K09526]
- Pml (117698954): protein PML isoform X1 [K10054; EC 2.3.2.-]
- Pml (143439324): protein PML isoform X1 [K10054; EC 2.3.2.-]
- 117693978: F-actin-capping protein subunit alpha-1-like [K10364]
- Capza1 (117706646): F-actin-capping protein subunit alpha-1 [K10364]
- Capza3 (117715633): F-actin-capping protein subunit alpha-3 [K10364]
- Capza2 (117720666): F-actin-capping protein subunit alpha-2 [K10364]
- Capzb (117708370): F-actin-capping protein subunit beta isoform X4 [K10365]
- Kif5a (117696638): kinesin heavy chain [K10396; EC 5.6.1.3]
- Kif5c (117703102): kinesin heavy chain [K10396; EC 5.6.1.3]
- Kif5b (117714323): kinesin-1 heavy chain [K10396; EC 5.6.1.3]
- Kif5a (143436299): kinesin heavy chain [K10396; EC 5.6.1.3]
- Nedd4 (117699624): E3 ubiquitin-protein ligase NEDD4 isoform X1 [K10591; EC 2.3.2.26]
- Nedd4 (143439751): E3 ubiquitin-protein ligase NEDD4 isoform X1 [K10591; EC 2.3.2.26]
- Sh3gl1 (117705193): endophilin-A2 [K11247]
- Sh3gl2 (117709280): endophilin-A1 [K11247]
- Sh3gl3 (117713050): endophilin-A3 isoform X1 [K11247]
- 117717082: endophilin-A3-like isoform X1 [K11247]
- 117718965: endophilin-A [K11247]
- Sh3glb1 (117706528): endophilin-B1 isoform X3 [K11248]
- Ap2a1 (117707020): AP-2 complex subunit alpha-1 isoform X2 [K11824]
- Ap2a2 (117708891): AP-2 complex subunit alpha-2 isoform X1 [K11824]
- Ap2b1 (117711451): AP-2 complex subunit beta isoform X1 [K11825]
- Ap2m1 (117718191): AP-2 complex subunit mu [K11826]
- 117714119: AP-2 complex subunit sigma-like isoform X1 [K11827]
- Ap2s1 (143440482): AP-2 complex subunit sigma [K11827]
- Usp8 (117704225): ubiquitin carboxyl-terminal hydrolase 8 [K11839; EC 3.4.19.12]
- Stambp (117715627): STAM-binding protein isoform X1 [K11866; EC 3.4.19.12]
- 117694895: E3 ubiquitin-protein ligase NRDP1-like [K11981; EC 2.3.2.27]
- 117694907: E3 ubiquitin-protein ligase NRDP1-like [K11981; EC 2.3.2.27]
- 117695353: E3 ubiquitin-protein ligase NRDP1-like [K11981; EC 2.3.2.27]
- Rnf41 (117696270): E3 ubiquitin-protein ligase NRDP1 [K11981; EC 2.3.2.27]
- Rnf41 (143436367): E3 ubiquitin-protein ligase NRDP1 [K11981; EC 2.3.2.27]
- Hgs (117710715): hepatocyte growth factor-regulated tyrosine kinase substrate isoform X3 [K12182]
- Tsg101 (117694377): tumor susceptibility gene 101 protein isoform X1 [K12183]
- Vps28 (117719396): vacuolar protein sorting-associated protein 28 homolog isoform X1 [K12184]
- Vps37a (117721533): vacuolar protein sorting-associated protein 37A [K12185]
- Vps37c (117723057): vacuolar protein sorting-associated protein 37C isoform X1 [K12185]
- Vps37b (143437786): vacuolar protein sorting-associated protein 37B [K12185]
- Vps37d (143437890): vacuolar protein sorting-associated protein 37D [K12185]
- Mvb12b (117703345): multivesicular body subunit 12B isoform X4 [K12186]
- Mvb12a (117722078): multivesicular body subunit 12A [K12186]
- Snf8 (117710210): vacuolar-sorting protein SNF8 isoform X1 [K12188]
- Vps25 (117712030): vacuolar protein-sorting-associated protein 25 [K12189]
- 117713846: vacuolar protein-sorting-associated protein 36 [K12190]
- Vps36 (117721693): vacuolar protein-sorting-associated protein 36 isoform X1 [K12190]
- Chmp2a (143440752): charged multivesicular body protein 2a [K12191]
- Chmp2b (117718147): charged multivesicular body protein 2b [K12192]
- Chmp3 (117714718): charged multivesicular body protein 3 isoform X1 [K12193]
- Chmp4b (117704159): charged multivesicular body protein 4b [K12194]
- Chmp6 (117711896): charged multivesicular body protein 6 [K12195]
- Vps4b (117716285): vacuolar protein sorting-associated protein 4B [K12196]
- Vps4a (117723352): vacuolar protein sorting-associated protein 4A [K12196]
- 117694677: charged multivesicular body protein 1B2 isoform X1 [K12197]
- Chmp1b (117720112): charged multivesicular body protein 1b [K12197]
- Chmp1a (117723309): charged multivesicular body protein 1a [K12197]
- Chmp5 (117709497): charged multivesicular body protein 5 [K12198]
- Vta1 (117700279): vacuolar protein sorting-associated protein VTA1 [K12199]
- Vta1 (143440176): vacuolar protein sorting-associated protein VTA1 homolog isoform X1 [K12199]
- Pdcd6ip (117693468): programmed cell death 6-interacting protein isoform X2 [K12200]
- Ehd2 (143440461): EH domain-containing protein 2 [K12469]
- Sh3kbp1 (117694380): SH3 domain-containing kinase-binding protein 1 isoform X1 [K12470]
- Epn1 (117700949): epsin-1 isoform X1 [K12471]
- Epn3 (117710576): epsin-3 isoform X1 [K12471]
- Epn2 (117710660): epsin-2 isoform X1 [K12471]
- Epn1 (143440808): LOW QUALITY PROTEIN: epsin-1 [K12471]
- Eps15 (117708487): epidermal growth factor receptor substrate 15 isoform X1 [K12472]
- Eps15l1 (117721442): epidermal growth factor receptor substrate 15-like 1 isoform X2 [K12472]
- Ldlr (117713690): low-density lipoprotein receptor isoform X3 [K12473]
- Ldlrap1 (117708504): low density lipoprotein receptor adapter protein 1 isoform X1 [K12474]
- Dab2 (117723913): disabled homolog 2 isoform X1 [K12475]
- Ehd3 (117717012): EH domain-containing protein 3 [K12476]
- Ehd4 (117703337): EH domain-containing protein 4 [K12477]
- Eea1 (143436114): early endosome antigen 1 isoform X1 [K12478]
- Vps45 (117707583): vacuolar protein sorting-associated protein 45 isoform X1 [K12479]
- 117702225: LOW QUALITY PROTEIN: rab GTPase-binding effector protein 1-like [K12480]
- Rabep1 (117710557): rab GTPase-binding effector protein 1 isoform X1 [K12480]
- Rbsn (117714990): rabenosyn-5 isoform X1 [K12481]
- Rufy1 (117711041): RUN and FYVE domain-containing protein 1 isoform X1 [K12482]
- Rufy2 (117724396): RUN and FYVE domain-containing protein 2 isoform X3 [K12482]
- Ehd1 (117711360): EH domain-containing protein 1 [K12483]
- Rab11fip2 (117712367): rab11 family-interacting protein 2 isoform X1 [K12484]
- Rab11fip5 (117714943): rab11 family-interacting protein 5 isoform X2 [K12484]
- Rab11fip1 (117721852): rab11 family-interacting protein 1 isoform X1 [K12484]
- Rab11fip3 (117710203): rab11 family-interacting protein 3 isoform X1 [K12485]
- Rab11fip4 (117711248): rab11 family-interacting protein 4 isoform X1 [K12485]
- Smap2 (117708995): stromal membrane-associated protein 2 isoform X1 [K12486]
- Smap1 (117722321): stromal membrane-associated protein 1 isoform X1 [K12486]
- Git2 (143437603): ARF GTPase-activating protein GIT2 isoform X1 [K12487]
- Asap3 (117708606): arf-GAP with SH3 domain, ANK repeat and PH domain-containing protein 3 [K12488]
- Asap2 (117717188): arf-GAP with SH3 domain, ANK repeat and PH domain-containing protein 2 isoform X1 [K12488]
- Asap1 (117718528): arf-GAP with SH3 domain, ANK repeat and PH domain-containing protein 1 isoform X1 [K12488]
- Acap3 (117708553): arf-GAP with coiled-coil, ANK repeat and PH domain-containing protein 3 isoform X1 [K12489]
- Acap1 (117710833): arf-GAP with coiled-coil, ANK repeat and PH domain-containing protein 1 isoform X1 [K12489]
- Acap2 (117717575): arf-GAP with coiled-coil, ANK repeat and PH domain-containing protein 2 isoform X1 [K12489]
- Arap3 (117719827): arf-GAP with Rho-GAP domain, ANK repeat and PH domain-containing protein 3 [K12490]
- Agap3 (117721026): arf-GAP with GTPase, ANK repeat and PH domain-containing protein 3 isoform X1 [K12491]
- Agap1 (117722531): arf-GAP with GTPase, ANK repeat and PH domain-containing protein 1 isoform X1 [K12491]
- Arfgap1 (117704492): ADP-ribosylation factor GTPase-activating protein 1 isoform X1 [K12492]
- Arfgap2 (117702757): ADP-ribosylation factor GTPase-activating protein 2 isoform X1 [K12493]
- Arfgap3 (117719096): ADP-ribosylation factor GTPase-activating protein 3 isoform X1 [K12493]
- Psd (117706845): PH and SEC7 domain-containing protein 1 [K12494]
- Psd4 (117711250): PH and SEC7 domain-containing protein 4 isoform X1 [K12494]
- Psd2 (117719774): PH and SEC7 domain-containing protein 2 [K12494]
- Iqsec2 (117694520): IQ motif and SEC7 domain-containing protein 2 isoform X2 [K12495]
- Iqsec3 (117714935): IQ motif and SEC7 domain-containing protein 3 isoform X2 [K12495]
- Iqsec1 (117715452): IQ motif and SEC7 domain-containing protein 1 isoform X1 [K12495]
- Amph (117713642): amphiphysin isoform X1 [K12562]
- Bin1 (117719811): myc box-dependent-interacting protein 1 isoform X1 [K12562]
- Cav2 (117720388): caveolin-2 [K12958]
- Cav3 (117715206): caveolin-3 [K12959]
- Nedd4l (117719576): E3 ubiquitin-protein ligase NEDD4-like isoform X1 [K13305; EC 2.3.2.26]
- 117714148: folate receptor alpha [K13649]
- 117722298: LOW QUALITY PROTEIN: folate receptor beta-like [K13649]
- Pip5kl1 (117703527): phosphatidylinositol 4-phosphate 5-kinase-like protein 1 [K13712; EC 2.7.1.68]
- Chmp7 (117705168): charged multivesicular body protein 7 isoform X1 [K15053]
- Actr2 (117712651): actin-related protein 2 isoform X1 [K17260]
- Agap2 (143436282): arf-GAP with GTPase, ANK repeat and PH domain-containing protein 2 isoform X1 [K17848]
- Snx1 (117699001): sorting nexin-1/2 [K17917]
- Snx2 (117719875): sorting nexin-2 [K17917]
- Snx1 (143439268): sorting nexin-1 [K17917]
- Snx12 (117694312): sorting nexin-12 isoform X2 [K17918]
- Snx3 (117724913): sorting nexin-3 isoform X1 [K17918]
- Snx4 (117718042): sorting nexin-4 [K17919]
- Snx5 (117703071): sorting nexin-5 [K17920]
- Snx32 (117707455): sorting nexin-32 isoform X2 [K17920]
- Snx6 (117716959): sorting nexin-6 isoform X1 [K17920]
- Arap1 (117715474): arf-GAP with Rho-GAP domain, ANK repeat and PH domain-containing protein 1 isoform X2 [K18439]
- Arap2 (117713125): arf-GAP with Rho-GAP domain, ANK repeat and PH domain-containing protein 2 isoform X1 [K18440]
- Cyth2 (117706693): cytohesin-2 isoform X1 [K18441]
- Cyth1 (117710707): cytohesin-1 isoform X1 [K18441]
- Cyth4 (117718727): cytohesin-4 isoform X1 [K18441]
- Cyth3 (143438082): cytohesin-3 [K18441]
- Arfgef2 (117702963): brefeldin A-inhibited guanine nucleotide-exchange protein 2 isoform X1 [K18442]
- Arfgef1 (143438630): brefeldin A-inhibited guanine nucleotide-exchange protein 1 [K18442]
- Gbf1 (117708175): Golgi-specific brefeldin A-resistance guanine nucleotide exchange factor 1 isoform X1 [K18443]
- Washc1 (117693803): WASH complex subunit 1 [K18461]
- Washc2c (117714835): WASH complex subunit 2C isoform X1 [K18462]
- Washc3 (143436047): WASH complex subunit 3 [K18463]
- Washc5 (117719362): WASH complex subunit 5 [K18464]
- Washc4 (117696315): WASH complex subunit 4 isoform X1 [K18465]
- Washc4 (143435973): WASH complex subunit 4 isoform X1 [K18465]
- Vps26b (117713580): vacuolar protein sorting-associated protein 26B [K18466]
- Vps26a (117724542): vacuolar protein sorting-associated protein 26A isoform X2 [K18466]
- Vps29 (143437741): vacuolar protein sorting-associated protein 29 [K18467]
- 117701871: vacuolar protein sorting-associated protein 35 [K18468]
- Vps35 (117723058): vacuolar protein sorting-associated protein 35 [K18468]
- Actr3 (117716097): actin-related protein 3 [K18584]
- Actr3b (117720567): actin-related protein 3B isoform X1 [K18584]
- Prkcz (117708435): protein kinase C zeta type isoform X1 [K18952; EC 2.7.11.13]
- Spart (117706889): spartin [K19366]
- Spg21 (143439429): maspardin [K19367]
- Zfyve27 (117712618): protrudin [K19368]
- Wipf1 (117704200): WAS\/WASL-interacting protein family member 1 [K19475]
- Wipf2 (117710554): WAS\/WASL-interacting protein family member 2 [K19475]
- Wipf3 (117720972): WAS\/WASL-interacting protein family member 3 isoform X1 [K19475]
- Ist1 (117722967): vacuolar protein sorting-associated protein IST1 [K19476]
- Sh3glb2 (117703413): endophilin-B2 isoform X1 [K21269]
- Cblb (117717744): E3 ubiquitin-protein ligase CBL-B isoform X1 [K22517; EC 2.3.2.27]
- Cblc (117715325): E3 ubiquitin-protein ligase CBL-C isoform X1 [K22518; EC 2.3.2.27]
- Dnm2 (117713695): dynamin-2 isoform X1 [K23484; EC 3.6.5.5]
- Smad3 (117699022): mothers against decapentaplegic homolog 3 isoform X1 [K23605]
- Smad3 (143439397): mothers against decapentaplegic homolog 3 [K23605]
- Wasl (117720520): actin nucleation-promoting factor WASL isoform X1 [K23612]
- Chmp4c (117718401): charged multivesicular body protein 4c [K24782]
